One subsystem of Lachancea_fermentati (Yeast-Species-GEMs, models), a genome-scale metabolic model of Lachancea fermentati: 21 reactions and 22 genes.

1. galactokinase, EC 2.7.1.6
   ATP + D-galactose => ADP + alpha-D-galactose 1-phosphate + H+  (cytoplasm)
   Genes: A0A1G4ML08_LACFM or A0A1G4MKZ1_LACFM

2. galactose-1-phosphate uridylyltransferase, EC 2.7.7.12
   alpha-D-galactose 1-phosphate + H+ + UTP => diphosphate + UDP-D-galactose  (cytoplasm)
   Genes: A0A1G4MKZ7_LACFM

3. UDPglucose 4-epimerase, EC 5.1.3.2, 5.1.3.3
   UDP-D-glucose <=> UDP-D-galactose  (cytoplasm)
   Genes: A0A1G4ML49_LACFM

4. UDPglucose--hexose-1-phosphate uridylyltransferase, EC 2.7.7.12
   alpha-D-galactose 1-phosphate + UDP-D-glucose <=> D-glucose 1-phosphate + UDP-D-galactose  (cytoplasm)
   Genes: A0A1G4MKZ7_LACFM

5. phosphoglucomutase, EC 5.4.2.2
   D-glucose 6-phosphate <=> D-glucose 1-phosphate  (cytoplasm)
   Genes: A0A1G4ML24_LACFM

6. UTP-glucose-1-phosphate uridylyltransferase, EC 2.7.7.9
   D-glucose 1-phosphate + H+ + UTP <=> diphosphate + UDP-D-glucose  (cytoplasm)
   Genes: A0A1G4MKQ6_LACFM

7. hexokinase (D-fructose:ATP), EC 2.7.1.1
   ATP + D-fructose => ADP + D-fructose 6-phosphate + H+  (cytoplasm)
   Genes: A0A1G4M6F6_LACFM or A0A1G4MGK5_LACFM

8. glucose-6-phosphate isomerase, EC 5.3.1.9
   D-glucose 6-phosphate <=> D-fructose 6-phosphate  (cytoplasm)
   Genes: A0A1G4MIB5_LACFM

9. glutamine-fructose-6-phosphate transaminase, EC 2.6.1.16
   D-fructose 6-phosphate + L-glutamine => alpha-D-glucosamine 6-phosphate + L-glutamate  (cytoplasm)
   Genes: A0A1G4MEY3_LACFM

10. N-acetylglucosamine-6-phosphate synthase, EC 2.3.1.4
   acetyl-CoA + alpha-D-glucosamine 6-phosphate <=> coenzyme A + H+ + N-acetyl-D-glucosamine 6-phosphate  (cytoplasm)
   Genes: A0A1G4M8E3_LACFM

11. phosphoacetylglucosamine mutase, EC 5.4.2.3
   N-acetyl-D-glucosamine 6-phosphate <=> N-acetyl-alpha-D-glucosamine 1-phosphate  (cytoplasm)
   Genes: A0A1G4MCE2_LACFM

12. UDP-N-acetylglucosamine diphosphorylase, EC 2.7.7.23
   H+ + N-acetyl-alpha-D-glucosamine 1-phosphate + UTP <=> diphosphate + UDP-N-acetyl-alpha-D-glucosamine  (cytoplasm)
   Genes: A0A1G4MDC8_LACFM

13. chitin synthase, EC 2.4.1.16
   UDP-N-acetyl-alpha-D-glucosamine => chitin + H+ + UDP  (cytoplasm)
   Genes: A0A1G4ML36_LACFM or A0A1G4ML34_LACFM or A0A1G4MJI3_LACFM

14. chitin deacetylase, EC 3.5.1.41
   chitin [cytoplasm] + H2O [cytoplasm] => acetate [cytoplasm] + chitosan [cell envelope] + H+ [cytoplasm]
   Genes: A0A1G4MKI3_LACFM

15. phosphoglucosamine mutase, EC 5.4.2.3
   alpha-D-glucosamine 1-phosphate <=> alpha-D-glucosamine 6-phosphate  (cytoplasm)
   Genes: A0A1G4MCE2_LACFM

16. mannose-6-phosphate isomerase, EC 5.3.1.8
   D-mannose 6-phosphate <=> D-fructose 6-phosphate  (cytoplasm)
   Genes: A0A1G4MHU5_LACFM

17. hexokinase (D-glucose:ATP), EC 2.7.1.1, 2.7.1.2
   ATP + D-glucose => ADP + D-glucose 6-phosphate + H+  (cytoplasm)
   Genes: A0A1G4M6F6_LACFM or A0A1G4MGT1_LACFM or A0A1G4MGK5_LACFM

18. hexokinase (D-mannose:ATP), EC 2.7.1.1
   ATP + D-mannose => ADP + D-mannose 6-phosphate + H+  (cytoplasm)
   Genes: A0A1G4M6F6_LACFM or A0A1G4MGK5_LACFM

19. phosphomannomutase, EC 5.4.2.8
   D-mannose 1-phosphate <=> D-mannose 6-phosphate  (cytoplasm)
   Genes: A0A1G4M7C9_LACFM

20. mannose-1-phosphate guanylyltransferase, EC 2.7.7.13
   D-mannose 1-phosphate + GTP + H+ => diphosphate + GDP-alpha-D-mannose  (cytoplasm)
   Genes: A0A1G4MDD7_LACFM

21. phosphopentomutase, EC 5.4.2.2, 5.4.2.7
   alpha-D-ribose 1-phosphate(2-) <=> ribose-5-phosphate  (cytoplasm)
   Genes: A0A1G4ML24_LACFM or A0A1G4MHQ5_LACFM

Subsystem: Amino sugar and nucleotide sugar metabolism